Lipoprotein biosynthesis (diacylglyceryl transfer) in Tepidimonas charontis

Class: Protein modification. Proteins placed by automatic annotation (unreviewed entries).

Member: phosphatidylglycerol--prolipoprotein diacylglyceryl transferase (EC 2.5.1.145). Genes: lgt (Tchar_01107, A0A554XGG2)
  L-cysteinyl-[prolipoprotein] + a 1,2-diacyl-sn-glycero-3-phospho-(1'-sn-glycerol) = an S-1,2-diacyl-sn-glyceryl-L-cysteinyl-[prolipoprotein] + sn-glycerol 1-phosphate + H(+) [RHEA:56712]
